Arginine biosynthesis - Candidatus Karelsulcia muelleri DMIN
KEGG pathway smh00220
Organism: Candidatus Karelsulcia muelleri DMIN (Prokaryotes > Bacteria > Bacteroidota > Karelsulcia)
The steps and any description are KEGG's general ones. This genome's genes are matched to them by orthology.
Class: Metabolism > Amino acid metabolism

[Arginine biosynthesis, glutamate => acetylcitrulline => arginine (module M00845, partly present)]
1) L-Glutamate => N-Acetyl-L-glutamate. Reaction R00259. No gene is listed for this step.
2) N-Acetyl-L-glutamate => N-Acetyl-L-glutamate 5-phosphate. ATP + N-Acetyl-L-glutamate <=> ADP + N-Acetyl-L-glutamate 5-phosphate (R02649, EC 2.7.2.8). Catalysed by acetylglutamate kinase: DMIN_01110.
3) N-Acetyl-L-glutamate 5-phosphate => N-Acetyl-L-glutamate 5-semialdehyde. N-Acetyl-L-glutamate 5-semialdehyde + Orthophosphate + NADP+ <=> N-Acetyl-L-glutamate 5-phosphate + NADPH + H+ (R03443, EC 1.2.1.38). Catalysed by N-acetyl-gamma-glutamyl-phosphate reductase: DMIN_01060.
4) N-Acetyl-L-glutamate 5-semialdehyde => N-Acetylornithine. N-Acetylornithine + 2-Oxoglutarate <=> N-Acetyl-L-glutamate 5-semialdehyde + L-Glutamate (R02283, EC 2.6.1.11). Catalysed by acetylornithine/N-succinyldiaminopimelate aminotransferase: DMIN_01070.
5) N-Acetylornithine + Carbamoyl phosphate => N-Acetyl-L-citrulline. Reaction R07245. No gene is listed for this step.
6) N-Acetyl-L-citrulline => L-Citrulline. N-Acetyl-L-citrulline + H2O <=> Acetate + L-Citrulline (R09107, EC 3.5.1.16). Catalysed by acetylornithine deacetylase: DMIN_01120.
7) L-Citrulline + L-Aspartate => N-(L-Arginino)succinate. ATP + L-Citrulline + L-Aspartate <=> AMP + Diphosphate + N-(L-Arginino)succinate (R01954, EC 6.3.4.5). Catalysed by argininosuccinate synthase: DMIN_01050.
8) N-(L-Arginino)succinate => L-Arginine + Fumarate. N-(L-Arginino)succinate <=> Fumarate + L-Arginine (R01086, EC 4.3.2.1). Catalysed by argininosuccinate lyase: DMIN_02470.

[Further reactions]
* L-Glutamine => Carbamoyl phosphate. 2 ATP + L-Glutamine + HCO3- + H2O <=> 2 ADP + Orthophosphate + L-Glutamate + Carbamoyl phosphate (R00575, EC 6.3.5.5). Catalysed by carbamoyl-phosphate synthase large subunit: DMIN_01090; carbamoyl-phosphate synthase small subunit: DMIN_01080.
* N-Acetylornithine => L-Ornithine. N-Acetylornithine + H2O <=> Acetate + L-Ornithine (R00669, EC 3.5.1.16). Catalysed by acetylornithine deacetylase: DMIN_01120.
* L-Glutamine => Ammonia. L-Glutamine + H2O <=> L-Glutamate + Ammonia (R00256, EC 6.3.5.5). Catalysed by carbamoyl-phosphate synthase large subunit: DMIN_01090; carbamoyl-phosphate synthase small subunit: DMIN_01080.
* 2-Oxoglutarate => L-Glutamate. L-Aspartate + 2-Oxoglutarate <=> Oxaloacetate + L-Glutamate (R00355, EC 2.6.1.1). Catalysed by aspartate aminotransferase: DMIN_02050.

[Compounds on the reference map, across all species]
CO2; Ammonia; L-Glutamate; 2-Oxoglutarate; L-Aspartate; L-Arginine; L-Glutamine; L-Ornithine; Urea; Fumarate; Carbamoyl phosphate; HCO3-; L-Citrulline; N-Acetylornithine; N-Acetyl-L-glutamate; Urea-1-carboxylate; N-Acetyl-L-glutamate 5-semialdehyde; N-(L-Arginino)succinate; N-Acetyl-L-glutamate 5-phosphate; N-Acetyl-L-citrulline; LysW-L-glutamate; LysW-L-glutamyl 5-phosphate; LysW-L-glutamate 5-semialdehyde; LysW-L-ornithine

[Related pathways]
* Citrate cycle (TCA cycle); Alanine, aspartate and glutamate metabolism; Arginine and proline metabolism; D-Amino acid metabolism
